Organism: Beta vulgaris
Source: MapMan bin assignment (PLAZA 5.0)

Genes assigned to this bin (3):
- EL10Ac3g04951
- EL10Ac4g08986
- EL10Ac8g18898

MapMan bin: Lipid metabolism > lipid droplet-associated activities > peroxygenase (CALEOSIN/CLO/PXG)
Identifier: 5.9.3
Parent bin: Lipid metabolism > lipid droplet-associated activities
